Organism: Deinococcus yavapaiensis KR-236. Proteins placed by automatic annotation (unreviewed entries).

Sub-pathway: 2-amino-4-hydroxy-6-hydroxymethyl-7,8-dihydropteridine diphosphate from 7,8-dihydroneopterin triphosphate
Step 3 of 4: dihydroneopterin aldolase (EC 4.1.2.25). Genes: DES52_115124 (A0A318SIJ1)
  7,8-dihydroneopterin = 6-hydroxymethyl-7,8-dihydropterin + glycolaldehyde [RHEA:10540]

Sub-pathway: 7,8-dihydrofolate from 2-amino-4-hydroxy-6-hydroxymethyl-7,8-dihydropteridine diphosphate and 4-aminobenzoate
Step 1 of 2: dihydropteroate synthase (EC 2.5.1.15). Genes: DES52_115123 (A0A318S839)
  (7,8-dihydropterin-6-yl)methyl diphosphate + 4-aminobenzoate = 7,8-dihydropteroate + diphosphate [RHEA:19949]

Not placed at a step:
Other members. Genes: DES52_115125 (A0A318S5W3)

Pathway: tetrahydrofolate biosynthesis (cofactor biosynthesis) in Deinococcus yavapaiensis KR-236.
